A KEGG organism pathway
Organism: Diachasma alloeum (Eukaryotes > Animals > Insects > Hymenoptera)
Derived from the reference map by orthology, which does not show that the pathway is active here.

## Reactions
  Lc3Cer => Lc4Cer. UDP-D-galactose + Lc3Cer <=> UDP + Lc4Cer (R06006, EC 2.4.1.86). Catalysed by beta-1,3-galactosyltransferase 1: 107044333.
  Lc4Cer => IV2Fuc-Lc4Cer. GDP-L-fucose + Lc4Cer <=> GDP + IV2Fuc-Lc4Cer (R06156, EC 2.4.1.69). Catalysed by galactoside 2-L-fucosyltransferase 1/2: 107042564.
  (Gal)3 (Glc)1 (GlcNAc)1 (Cer)1 => Type IB glycolipid. GDP-L-fucose + G00038 <=> GDP + Type IB glycolipid (R06170, EC 2.4.1.69). Catalysed by galactoside 2-L-fucosyltransferase 1/2: 107042564.
  nLc6Cer => VI2Fuc-nLc6. GDP-L-fucose + nLc6Cer <=> GDP + VI2Fuc-nLc6 (R06035, EC 2.4.1.69). Catalysed by galactoside 2-L-fucosyltransferase 1/2: 107042564.
  IV3Gala-nLc4-Cer => Type II B antigen. GDP-L-fucose + IV3Gala-nLc4-Cer <=> GDP + Type II B antigen (R06027, EC 2.4.1.-). Catalysed by galactoside 2-L-fucosyltransferase 1/2: 107042564.
  Paragloboside => IV2Fuc-nLc4Cer. GDP-L-fucose + Paragloboside <=> GDP + IV2Fuc-nLc4Cer (R06024, EC 2.4.1.69). Catalysed by galactoside 2-L-fucosyltransferase 1/2: 107042564.
  Paragloboside => IV4Gala-nLc4-Cer. UDP-D-galactose + Paragloboside <=> UDP + IV4Gala-nLc4-Cer (R11375, EC 2.4.1.228). Catalysed by lactosylceramide 4-alpha-galactosyltransferase: 107036410, 107036540, 107036541.
  Gal-TypeIIA glycolipid => Type IIIH glycolipid. GDP-L-fucose + Gal-TypeIIA glycolipid <=> GDP + Type IIIH glycolipid (R06031, EC 2.4.1.69). Catalysed by galactoside 2-L-fucosyltransferase 1/2: 107042564.
  (Gal)4 (GalNAc)1 (Glc)1 (GlcNAc)2 (LFuc)1 (Cer)1 => (Gal)4 (GalNAc)1 (Glc)1 (GlcNAc)2 (LFuc)2 (Cer)1. GDP-L-fucose + G00073 <=> GDP + G00074 (R06041, EC 2.4.1.69). Catalysed by galactoside 2-L-fucosyltransferase 1/2: 107042564.
  GDP-L-fucose + iso-nLc8Cer <=> GDP + Monofucosyllactoisooctaosylceramide (R06085, EC 2.4.1.69). Catalysed by galactoside 2-L-fucosyltransferase 1/2: 107042564.
  GDP-L-fucose + Monofucosyllactoisooctaosylceramide <=> GDP + G00079 (R06086, EC 2.4.1.69). Catalysed by galactoside 2-L-fucosyltransferase 1/2: 107042564.
  GDP-L-fucose + iso-nLc8Cer <=> GDP + Monofucosyllactoisooctaosylceramide (R06089, EC 2.4.1.69). Catalysed by galactoside 2-L-fucosyltransferase 1/2: 107042564.
  GDP-L-fucose + Monofucosyllactoisooctaosylceramide <=> GDP + G00079 (R06090, EC 2.4.1.69). Catalysed by galactoside 2-L-fucosyltransferase 1/2: 107042564.

This pathway is Glycosphingolipid biosynthesis - lacto and neolacto series - Diachasma alloeum.
KEGG pathway dam00601
Class: Metabolism > Glycan biosynthesis and metabolism
